Organism: Trichoderma simmonsii. Proteins placed by automatic annotation (unreviewed entries).

Member: gamma-glutamyltransferase (EC 2.3.2.2); glutathione gamma-glutamate hydrolase (EC 3.4.19.13). Genes: H0G86_001516 (A0A8G0P9A0)
  an N-terminal (5-L-glutamyl)-[peptide] + an alpha-amino acid = 5-L-glutamyl amino acid + an N-terminal L-alpha-aminoacyl-[peptide] [RHEA:23904]
  an S-substituted glutathione + H2O = an S-substituted L-cysteinylglycine + L-glutamate [RHEA:59468]
  glutathione + H2O = L-cysteinylglycine + L-glutamate [RHEA:28807]
Member: glutathione gamma-glutamate hydrolase (EC 3.4.19.13); gamma-glutamyltransferase (EC 2.3.2.2). Genes: H0G86_013173 (A0A8G0LST3)
  an S-substituted glutathione + H2O = an S-substituted L-cysteinylglycine + L-glutamate [RHEA:59468]
  an N-terminal (5-L-glutamyl)-[peptide] + an alpha-amino acid = 5-L-glutamyl amino acid + an N-terminal L-alpha-aminoacyl-[peptide] [RHEA:23904]
  glutathione + H2O = L-cysteinylglycine + L-glutamate [RHEA:28807]

Pathway: glutathione metabolism (sulfur metabolism) in Trichoderma simmonsii.
